A KEGG organism pathway
Organism: Pseudocitrobacter corydidari (Prokaryotes > Bacteria > Enterobacteria > Pseudocitrobacter)
Genes are placed on KEGG's reference pathway by orthology. The organism may not use every step.

[Reaction sequence 1]
1. L-Valine <=> 3-Methyl-2-oxobutanoic acid. L-Valine + 2-Oxoglutarate <=> 3-Methyl-2-oxobutanoic acid + L-Glutamate (R01214, EC 2.6.1.42). Catalysed by branched-chain amino acid aminotransferase: ilvE (G163CM_34390).
2. 3-Methyl-2-oxobutanoic acid => 2-Dehydropantoate. 5,10-Methylenetetrahydrofolate + 3-Methyl-2-oxobutanoic acid + H2O <=> Tetrahydrofolate + 2-Dehydropantoate (R01226, EC 2.1.2.11). Catalysed by 3-methyl-2-oxobutanoate hydroxymethyltransferase: panB (G163CM_27650).
3. 2-Dehydropantoate <=> (R)-Pantoate. (R)-Pantoate + NADP+ <=> 2-Dehydropantoate + NADPH + H+ (R02472, EC 1.1.1.169). Catalysed by 2-dehydropantoate 2-reductase: panE_1 (G163CM_01040), panE_2 (G163CM_24310).
4. New starting compound: L-Aspartate => beta-Alanine. L-Aspartate <=> beta-Alanine + CO2 (R00489, EC 4.1.1.11). Catalysed by aspartate 1-decarboxylase: panD (G163CM_27680).
5. (R)-Pantoate + beta-Alanine => Pantothenate. ATP + (R)-Pantoate + beta-Alanine <=> AMP + Diphosphate + Pantothenate (R02473, EC 6.3.2.1). Catalysed by pantoate--beta-alanine ligase: panC (G163CM_27660).

[Reaction sequence 2]
1. Pantothenate => D-4'-Phosphopantothenate. ATP + Pantothenate <=> ADP + D-4'-Phosphopantothenate (R03018, EC 2.7.1.33). Catalysed by type I pantothenate kinase: coaA (G163CM_33520).
2. D-4'-Phosphopantothenate => (R)-4'-Phosphopantothenoyl-L-cysteine. CTP + D-4'-Phosphopantothenate + L-Cysteine <=> CMP + Diphosphate + (R)-4'-Phosphopantothenoyl-L-cysteine (R04231, EC 6.3.2.5). Catalysed by phosphopantothenoylcysteine decarboxylase / phosphopantothenate---cysteine ligase: coaBC (G163CM_36950).
3. (R)-4'-Phosphopantothenoyl-L-cysteine => Pantetheine 4'-phosphate. (R)-4'-Phosphopantothenoyl-L-cysteine <=> Pantetheine 4'-phosphate + CO2 (R03269, EC 4.1.1.36). Catalysed by phosphopantothenoylcysteine decarboxylase / phosphopantothenate---cysteine ligase: coaBC.
4. Pantetheine 4'-phosphate <=> Dephospho-CoA. ATP + Pantetheine 4'-phosphate <=> Diphosphate + Dephospho-CoA (R03035, EC 2.7.7.3). Catalysed by pantetheine-phosphate adenylyltransferase: coaD (G163CM_37000).
5. Dephospho-CoA => CoA. ATP + Dephospho-CoA <=> ADP + CoA (R00130, EC 2.7.1.24). Catalysed by dephospho-CoA kinase: coaE (G163CM_27980).

[Further reactions]
* Pantetheine 4'-phosphate <=> Dephospho-CoA. Dephospho-CoA + H2O <=> Pantetheine 4'-phosphate + AMP (R03036, EC 3.6.1.9). Catalysed by nucleoside triphosphate diphosphatase: mazG (G163CM_45590).
* CoA + Apo-[acyl-carrier protein] => Acyl-carrier protein + Adenosine 3',5'-bisphosphate. CoA + Apo-[acyl-carrier protein] <=> Adenosine 3',5'-bisphosphate + Acyl-carrier protein (R01625, EC 2.7.8.7). Catalysed by holo-[acyl-carrier protein] synthase: acpS (G163CM_01000); enterobactin synthetase component D / holo-[acyl-carrier protein] synthase: entD (G163CM_22560).
* Acyl-carrier protein => Pantetheine 4'-phosphate + Apo-[acyl-carrier protein]. Acyl-carrier protein + H2O <=> Pantetheine 4'-phosphate + Apo-[acyl-carrier protein] (R01623, EC 3.1.4.14). Catalysed by acyl carrier protein phosphodiesterase: acpH (G163CM_24580).
* Pyruvate => (S)-2-Acetolactate. (S)-2-Acetolactate + CO2 <=> 2 Pyruvate (R00226, EC 2.2.1.6). Catalysed by acetolactate synthase I/II/III large subunit: ilvI (G163CM_28220), ilvG (G163CM_34410), ilvB_1 (G163CM_35210), ilvB_2 (G163CM_43950); acetolactate synthase I/III small subunit: ilvH (G163CM_28210), ilvN (G163CM_35200); acetolactate synthase II small subunit: ilvM (G163CM_34400).
* (S)-2-Acetolactate => (R)-2,3-Dihydroxy-3-methylbutanoate. (R)-2,3-Dihydroxy-3-methylbutanoate + NADP+ <=> (S)-2-Acetolactate + NADPH + H+ (R04439, EC 1.1.1.86). Catalysed by ketol-acid reductoisomerase: ilvC (G163CM_34350).
* (R)-2,3-Dihydroxy-3-methylbutanoate => 3-Methyl-2-oxobutanoic acid. (R)-2,3-Dihydroxy-3-methylbutanoate <=> 3-Methyl-2-oxobutanoic acid + H2O (R04441, EC 4.2.1.9). Catalysed by dihydroxy-acid dehydratase: ilvD (G163CM_34380).
* 5,6-Dihydrouracil <=> Uracil. 5,6-Dihydrouracil + NAD+ <=> Uracil + NADH + H+ (R00977, EC 1.3.1.1). Catalysed by dihydropyrimidine dehydrogenase (NAD+) subunit PreT: preT (G163CM_04630); dihydropyrimidine dehydrogenase (NAD+) subunit PreA: preA (G163CM_04620).
* Pantetheine => Pantetheine 4'-phosphate. ATP + Pantetheine <=> ADP + Pantetheine 4'-phosphate (R02971, EC 2.7.1.33). Catalysed by type I pantothenate kinase: coaA.
* N-((R)-Pantothenoyl)-L-cysteine => (R)-4'-Phosphopantothenoyl-L-cysteine. ATP + N-((R)-Pantothenoyl)-L-cysteine <=> ADP + (R)-4'-Phosphopantothenoyl-L-cysteine (R04391, EC 2.7.1.33). Catalysed by type I pantothenate kinase: coaA.

Name of this pathway: Pantothenate and CoA biosynthesis - Pseudocitrobacter corydidari
KEGG pathway psgc00770
Class: Metabolism > Metabolism of cofactors and vitamins

[Modules complete in this genome]
* Valine/isoleucine biosynthesis, pyruvate => valine / 2-oxobutanoate => isoleucine (M00019)
* Pantothenate biosynthesis, valine/L-aspartate => pantothenate (M00119)
* Coenzyme A biosynthesis, pantothenate => CoA (M00120)
